L-leucine biosynthesis in Pseudokineococcus lusitanus

Class: Amino-acid biosynthesis. Proteins placed by automatic annotation (unreviewed entries).

Sub-pathway: L-leucine from 3-methyl-2-oxobutanoate
Step 1 of 4: 2-isopropylmalate synthase (EC 2.3.3.13). Genes: leuA (EDC03_0414, A0A3N1HTF5)
  3-methyl-2-oxobutanoate + acetyl-CoA + H2O = (2S)-2-isopropylmalate + CoA + H(+) [RHEA:21524]
Step 2 of 4: 3-isopropylmalate dehydratase (EC 4.2.1.33). Genes: leuD (EDC03_1384, A0A3N1HMS3), leuC (EDC03_1385, A0A3N1HMT8)
  (2R,3S)-3-isopropylmalate = (2S)-2-isopropylmalate [RHEA:32287]
Step 3 of 4: 3-isopropylmalate dehydrogenase (EC 1.1.1.85). Genes: leuB (EDC03_1396, A0A3N1HMU2)
  (2R,3S)-3-isopropylmalate + NAD(+) = 4-methyl-2-oxopentanoate + CO2 + NADH [RHEA:32271]
Step 4 of 4: branched-chain-amino-acid transaminase (EC 2.6.1.42). Genes: EDC03_1395 (A0A3N1HMX4)
  L-leucine + 2-oxoglutarate = 4-methyl-2-oxopentanoate + L-glutamate [RHEA:18321]
  L-valine + 2-oxoglutarate = 3-methyl-2-oxobutanoate + L-glutamate [RHEA:24813]
  L-isoleucine + 2-oxoglutarate = (S)-3-methyl-2-oxopentanoate + L-glutamate [RHEA:24801]
